Glycerophospholipid metabolism - Crateriforma conspicua
KEGG pathway ccop00564
Organism: Crateriforma conspicua (Prokaryotes > Bacteria > Planctomycetota > Crateriforma)
Derived from the reference map by orthology, which does not show that the pathway is active here.
Class: Metabolism > Lipid metabolism

Phosphatidylcholine (PC) biosynthesis, PE => PC (module M00091, complete in this genome):
Step 1: Phosphatidylethanolamine => Phosphatidyl-N-methylethanolamine. S-Adenosyl-L-methionine + Phosphatidylethanolamine <=> S-Adenosyl-L-homocysteine + Phosphatidyl-N-methylethanolamine (R02056, EC 2.1.1.17). Catalysed by phosphatidylethanolamine/phosphatidyl-N-methylethanolamine N-methyltransferase: Mal65_03870, ycgJ (Mal65_39050).
Step 2: Phosphatidyl-N-methylethanolamine => Phosphatidyl-N-dimethylethanolamine. S-Adenosyl-L-methionine + Phosphatidyl-N-methylethanolamine <=> S-Adenosyl-L-homocysteine + Phosphatidyl-N-dimethylethanolamine (R03424, EC 2.1.1.71). Catalysed by phosphatidylethanolamine/phosphatidyl-N-methylethanolamine N-methyltransferase: Mal65_03870, ycgJ.
Step 3: Phosphatidyl-N-dimethylethanolamine => Phosphatidylcholine. S-Adenosyl-L-methionine + Phosphatidyl-N-dimethylethanolamine <=> S-Adenosyl-L-homocysteine + Phosphatidylcholine (R01320, EC 2.1.1.71). Catalysed by phosphatidylethanolamine/phosphatidyl-N-methylethanolamine N-methyltransferase: Mal65_03870, ycgJ.

Phosphatidylethanolamine (PE) biosynthesis, PA => PS => PE (module M00093, complete in this genome):
Step 1: Phosphatidate => CDP-diacylglycerol. CTP + Phosphatidate <=> Diphosphate + CDP-diacylglycerol (R01799, EC 2.7.7.41). Catalysed by phosphatidate cytidylyltransferase: cdsA_1 (Mal65_32680), cdsA_2 (Mal65_36820).
Step 2: CDP-diacylglycerol => Phosphatidylserine. CDP-diacylglycerol + L-Serine <=> CMP + Phosphatidylserine (R01800, EC 2.7.8.8). Catalysed by CDP-diacylglycerol---serine O-phosphatidyltransferase: Mal65_39030.
Step 3: Phosphatidylserine => Phosphatidylethanolamine. Phosphatidylserine <=> Phosphatidylethanolamine + CO2 (R02055, EC 4.1.1.65). Catalysed by phosphatidylserine decarboxylase: Mal65_39020.

Further reactions:
- 1,2-Diacyl-sn-glycerol => Phosphatidate. ATP + 1,2-Diacyl-sn-glycerol <=> ADP + Phosphatidate (R02240, EC 2.7.1.107). Catalysed by diacylglycerol kinase (ATP): dgkA (Mal65_07910); diacylglycerol kinase (ATP): dagK (Mal65_44750).
- 1,2-Diacyl-sn-glycerol => Diacylglycerylhomoserine. 1,2-Diacyl-sn-glycerol + S-Adenosyl-L-methionine <=> Diacylglycerylhomoserine + 5'-Methylthioadenosine (R09072). Catalysed by S-adenosylmethionine-diacylglycerol 3-amino-3-carboxypropyl transferase: Mal65_49650.
- Diacylglycerylhomoserine => Diacylglyceryl-N,N,N-trimethylhomoserine. Diacylglycerylhomoserine + 3 S-Adenosyl-L-methionine <=> Diacylglyceryl-N,N,N-trimethylhomoserine + 3 S-Adenosyl-L-homocysteine (R09073). Catalysed by S-adenosylmethionine-diacylgycerolhomoserine-N-methlytransferase: ubiE_4 (Mal65_49640).
- sn-Glycero-3-phosphocholine => sn-Glycerol 3-phosphate + Choline. sn-Glycero-3-phosphocholine + H2O <=> Choline + sn-Glycerol 3-phosphate (R01030, EC 3.1.4.46). Catalysed by glycerophosphoryl diester phosphodiesterase: glpQ1_1 (Mal65_09140).
- sn-Glycerol 3-phosphate <=> Glycerone phosphate. sn-Glycerol 3-phosphate + FAD <=> Glycerone phosphate + FADH2 (R00848, EC 1.1.5.3). Catalysed by glycerol-3-phosphate dehydrogenase: glpD (Mal65_46440).
- sn-Glycero-3-phosphoethanolamine => Ethanolamine + sn-Glycerol 3-phosphate. sn-Glycero-3-phosphoethanolamine + H2O <=> Ethanolamine + sn-Glycerol 3-phosphate (R01470, EC 3.1.4.46). Catalysed by glycerophosphoryl diester phosphodiesterase: glpQ1_1.
- 2-Acyl-sn-glycero-3-phosphoethanolamine => Phosphatidylethanolamine. Acyl-[acyl-carrier protein] + 2-Acyl-sn-glycero-3-phosphoethanolamine <=> Acyl-carrier protein + Phosphatidylethanolamine (R04864, EC 2.3.1.40). Catalysed by acyl-[acyl-carrier-protein]-phospholipid O-acyltransferase / long-chain-fatty-acid--[acyl-carrier-protein] ligase: aas (Mal65_04450).
- CDP-diacylglycerol => Phosphatidylglycerophosphate. CDP-diacylglycerol + sn-Glycerol 3-phosphate <=> CMP + Phosphatidylglycerophosphate (R01801, EC 2.7.8.5). Catalysed by CDP-diacylglycerol---glycerol-3-phosphate 3-phosphatidyltransferase: pgsA (Mal65_30340).
- Phosphatidylglycerol => Cardiolipin. 2 Phosphatidylglycerol <=> Cardiolipin + Glycerol (R07390, EC 2.7.8.-). Catalysed by cardiolipin synthase A/B: clsA (Mal65_10210), cls (Mal65_31610), ywiE (Mal65_32170).

Modules complete in this genome:
- Phosphatidylcholine (PC) biosynthesis, PE => PC (M00091)
- Phosphatidylethanolamine (PE) biosynthesis, PA => PS => PE (M00093)
